Glycerol degradation via glycerol kinase pathway in Cetobacterium somerae ATCC BAA-474

Class: Polyol metabolism. Proteins placed by automatic annotation (unreviewed entries).

Sub-pathway: sn-glycerol 3-phosphate from glycerol
Step 1 of 1: glycerol kinase (EC 2.7.1.30). Genes: glpK (HMPREF0202_01487, U7VC34)
  glycerol + ATP = sn-glycerol 3-phosphate + ADP + H(+) [RHEA:21644]
